Ralstonia syzygii subsp. celebesensis NCPPB 3728

Carbohydrate-active enzymes of this genome, by CAZy family (locus or protein name [GenBank protein]).
Taxonomy ID: 1310168
Lineage: cellular organisms; Bacteria; Pseudomonadati; Pseudomonadota; Betaproteobacteria; Burkholderiales; Burkholderiaceae; Ralstonia; Ralstonia solanacearum species complex; Ralstonia syzygii
Glycoside Hydrolases (GH) in 44 proteins; GlycosylTransferases (GT) in 32 proteins; Polysaccharide Lyases (PL) in 1 proteins; Carbohydrate Esterases (CE) in 5 proteins; Carbohydrate-Binding Modules (CBM) in 10 proteins

GH3 (1): AB8806_04920 (NagZ) [XDZ47888.1]
GH5 (1): AB8806_09245 [XDZ45966.1]
GH6+CBM2 (1): AB8806_05865 (ChbA) (fragment) [XDZ48420.1]
GH13 (1): AB8806_07650 (TreS) [XDZ48360.1]
GH15 (1): AB8806_19800 [XDZ48633.1]
GH18 (1): AB8806_03870 [XDZ47699.1]
GH23 (10): AB8806_17620 [XDZ49632.1]; AB8806_14440 [XDZ46873.1]; AB8806_06860 [XDZ48218.1]; AB8806_22235 [XDZ49049.1]; AB8806_22535 [XDZ49103.1]; AB8806_14755 [XDZ46930.1]; AB8806_17040 [XDZ49523.1]; AB8806_02275 [XDZ47418.1]; AB8806_04450 [XDZ47798.1]; AB8806_23405 [XHB12911.1]
GH23+CBM50 (1): AB8806_16530 [XDZ49438.1]
GH28 (4): AB8806_13605 [XDZ48513.1]; AB8806_05630 [XDZ48010.1]; AB8806_05620 (fragment) [XDZ48008.1]; AB8806_05210 [XDZ47936.1]
GH31 (1): AB8806_05000 [XDZ47899.1]
GH32 (1): AB8806_21380 [XDZ48895.1]
GH37 (1): AB8806_03880 (TreA) [XDZ47701.1]
GH73 (1): AB8806_03100 (FlgJ) [XDZ47563.1]
GH88 (1): AB8806_20460 [XDZ48738.1]
GH102 (1): AB8806_01940 [XDZ47361.1]
GH103 (2): AB8806_04230 (MltB) [XDZ47762.1]; AB8806_08635 [XDZ45866.1]
GH104 (1): AB8806_09515 [XDZ46013.1]
GH135 (1): AB8806_15335 [XDZ49231.1]
GH166+CE21 (2): AB8806_14275 [XDZ46843.1]; AB8806_21980 [XDZ49004.1]
GH186 (3): AB8806_01775 [XDZ47329.1]; AB8806_00930 [XDZ47183.1]; AB8806_04070 [XDZ47735.1]
GH191 (1): AB8806_21840 [XDZ48979.1]
GHnc (3): AB8806_05250 [XDZ47944.1]; AB8806_01830 [XDZ47340.1]; AB8806_20585 (MltG) [XDZ48760.1]
GHnc+GH13 (1): AB8806_07645 [XDZ48359.1]
GT1 (1): AB8806_08980 (fragment) [XDZ45926.1]
GT2 (10): AB8806_03970 (PgaC) [XDZ47716.1]; AB8806_21630 [XDZ48940.1]; AB8806_10930 [XDZ46267.1]; AB8806_13140 [XDZ46650.1]; AB8806_01770 (MdoH) [XDZ47328.1]; AB8806_12950 [XDZ46613.1]; AB8806_21625 [XDZ48939.1]; AB8806_18810 [XDZ49844.1]; AB8806_12940 [XDZ46612.1]; AB8806_21620 [XDZ48938.1]
GT4 (3): AB8806_08265 [XDZ45805.1]; AB8806_20905 [XDZ48813.1]; AB8806_20885 [XDZ48809.1]
GT5 (1): AB8806_07640 (GlgA) [XDZ48358.1]
GT9 (2): AB8806_12015 (WaaF) [XDZ46454.1]; AB8806_12920 (WaaC) [XDZ46609.1]
GT19 (1): AB8806_19300 (LpxB) [XDZ49932.1]
GT20 (2): AB8806_09315 (OtsA) [XDZ45978.1]; AB8806_12500 [XDZ46537.1]
GT28 (1): AB8806_02125 (MurG) [XDZ47391.1]
GT30 (1): AB8806_12915 (WaaA) [XDZ46608.1]
GT41 (1): AB8806_03925 [XDZ47710.1]
GT51 (1): AB8806_01365 [XDZ47258.1]
GT83 (2): AB8806_08445 [XDZ45835.1]; AB8806_18825 [XDZ49847.1]
GT104 (1): AB8806_04930 (EarP) [XDZ47889.1]
GT119 (2): AB8806_14880 (RodA) [XDZ46953.1]; AB8806_02120 (FtsW) [XHB12870.1]
GT121 (2): AB8806_11985 [XDZ46448.1]; AB8806_21635 [XDZ48941.1]
GT122 (1): AB8806_12945 [XDZ48502.1]
PL3 (1): AB8806_02470 [XDZ47455.1]
CE4 (1): AB8806_15755 (PuuE) [XDZ49300.1]
CE4+GH153 (1): AB8806_03965 (PgaB) [XDZ48394.1]
CE11 (1): AB8806_02160 (LpxC) [XDZ47397.1]
CBM32 (1): AB8806_03890 [XDZ47703.1]
CBM32+CBM32 (1): AB8806_22815 [XDZ49153.1]
CBM48+GH13 (1): AB8806_07655 (GlgB) [XDZ48361.1]
CBM50 (4): AB8806_18180 [XDZ49728.1]; AB8806_14850 [XDZ46947.1]; AB8806_04965 [XDZ47893.1]; AB8806_22750 (LysM) [XDZ49143.1]
CBM63 (1): AB8806_05935 [XDZ48053.1]